Tricarboxylic acid cycle in Rattus norvegicus

Class: Carbohydrate metabolism. Proteins placed by automatic annotation (unreviewed entries).

Sub-pathway: isocitrate from oxaloacetate
Step 2 of 2: aconitate hydratase (EC 4.2.1.3). Genes: Aco2 (A0A8I5ZLT6)
  citrate = D-threo-isocitrate [RHEA:10336]

Sub-pathway: succinyl-CoA from 2-oxoglutarate (dehydrogenase route)
Step 1 of 1: dihydrolipoyllysine-residue succinyltransferase (EC 2.3.1.61). Genes: Dlst (G3V6P2)
  N(6)-[(R)-dihydrolipoyl]-L-lysyl-[protein] + succinyl-CoA = N(6)-[(R)-S(8)-succinyldihydrolipoyl]-L-lysyl-[protein] + CoA [RHEA:15213]

Sub-pathway: succinate from succinyl-CoA (ligase route)
Step 1 of 1: succinate--CoA ligase (ADP-forming) (EC 6.2.1.5). Genes: Sucla2 (F1LM47)
  succinate + ATP + CoA = succinyl-CoA + ADP + phosphate [RHEA:17661]
Step 1 of 1: succinate--CoA ligase (ADP-forming) (EC 6.2.1.5); succinate--CoA ligase (GDP-forming) (EC 6.2.1.4). Genes: Suclg1 (A0A0H2UHE1)
  succinate + ATP + CoA = succinyl-CoA + ADP + phosphate [RHEA:17661]
  GTP + succinate + CoA = succinyl-CoA + GDP + phosphate [RHEA:22120]
Step 1 of 1: succinate--CoA ligase (GDP-forming) (EC 6.2.1.4). Genes: Suclg2 (B1H270), Sucla2 (B2RZ24)
  GTP + succinate + CoA = succinyl-CoA + GDP + phosphate [RHEA:22120]

Sub-pathway: fumarate from succinate (eukaryal route)
Step 1 of 1: succinate dehydrogenase (EC 1.3.5.1). Genes: Sdha (A0A8L2Q9A7)
  a quinone + succinate = fumarate + a quinol [RHEA:40523]
  (R)-malate + a quinone = enol-oxaloacetate + a quinol [RHEA:79827]
  (S)-malate + a quinone = enol-oxaloacetate + a quinol [RHEA:79831]
  a ubiquinone + succinate = a ubiquinol + fumarate [RHEA:13713]
Step 1 of 1: succinate dehydrogenase (EC 1.3.5.1). Genes: Sdhb (A0A8I5ZPQ5)
  a quinone + succinate = fumarate + a quinol [RHEA:40523]
  (S)-malate + a quinone = enol-oxaloacetate + a quinol [RHEA:79831]
  (R)-malate + a quinone = enol-oxaloacetate + a quinol [RHEA:79827]
Step 1 of 1: succinate dehydrogenase (EC 1.3.5.1). Genes: Sdha (Q0QF18)
  a quinone + succinate = fumarate + a quinol [RHEA:40523]
  (S)-malate + a quinone = enol-oxaloacetate + a quinol [RHEA:79831]
  (R)-malate + a quinone = enol-oxaloacetate + a quinol [RHEA:79827]
  a ubiquinone + succinate = a ubiquinol + fumarate [RHEA:13713]

Not placed at a step:
Other members. Genes: Cs (G3V936)
